A KEGG organism pathway
Organism: Stutzerimonas frequens (Prokaryotes > Bacteria > other Gammaproteobacteria > Stutzerimonas)
The steps and any description are KEGG's general ones. This genome's genes are matched to them by orthology.
Only part of this genome's gene assignments is listed here.

[Reaction sequence 1]
(1) Malonyl-[acyl-carrier protein] => Malonyl-[acp] methyl ester. S-Adenosyl-L-methionine + Malonyl-[acyl-carrier protein] <=> S-Adenosyl-L-homocysteine + Malonyl-[acp] methyl ester (R09543, EC 2.1.1.197). Catalysed by malonyl-CoA O-methyltransferase: bioC (DM292_00020).
(2) Malonyl-[acp] methyl ester => 3-Ketoglutaryl-[acp] methyl ester. Malonyl-[acp] methyl ester + Malonyl-[acyl-carrier protein] <=> 3-Ketoglutaryl-[acp] methyl ester + CO2 + Acyl-carrier protein (R10115, EC 2.3.1.179, 2.3.1.41). Catalysed by 3-oxoacyl-[acyl-carrier-protein] synthase I: DM292_10025, DM292_15840; 3-oxoacyl-[acyl-carrier-protein] synthase II: fabF (DM292_05655), DM292_15855.
(3) 3-Ketoglutaryl-[acp] methyl ester => 3-Hydroxyglutaryl-[acp] methyl ester. 3-Ketoglutaryl-[acp] methyl ester + NADPH + H+ <=> 3-Hydroxyglutaryl-[acp] methyl ester + NADP+ (R10116, EC 1.1.1.100). Catalysed by 3-oxoacyl-[acyl-carrier protein] reductase: DM292_02915, fabG (DM292_05645), DM292_09435, DM292_15850, DM292_17520, DM292_17585.
(4) 3-Hydroxyglutaryl-[acp] methyl ester => Enoylglutaryl-[acp] methyl ester. 3-Hydroxyglutaryl-[acp] methyl ester <=> Enoylglutaryl-[acp] methyl ester + H2O (R10117, EC 4.2.1.59). Catalysed by 3-hydroxyacyl-[acyl-carrier-protein] dehydratase: fabZ (DM292_11810).
(5) Enoylglutaryl-[acp] methyl ester => Glutaryl-[acp] methyl ester. Enoylglutaryl-[acp] methyl ester + NADPH + H+ <=> Glutaryl-[acp] methyl ester + NADP+ (R10118, EC 1.3.1.10). Catalysed by enoyl-[acyl-carrier protein] reductase I: DM292_08070.
(6) Glutaryl-[acp] methyl ester => 3-Ketopimeloyl-[acp] methyl ester. Glutaryl-[acp] methyl ester + Malonyl-[acyl-carrier protein] <=> 3-Ketopimeloyl-[acp] methyl ester + CO2 + Acyl-carrier protein (R10119, EC 2.3.1.179, 2.3.1.41). Catalysed by 3-oxoacyl-[acyl-carrier-protein] synthase I: DM292_10025, DM292_15840; 3-oxoacyl-[acyl-carrier-protein] synthase II: fabF, DM292_15855.
(7) 3-Ketopimeloyl-[acp] methyl ester => 3-Hydroxypimeloyl-[acp] methyl ester. 3-Ketopimeloyl-[acp] methyl ester + NADPH + H+ <=> 3-Hydroxypimeloyl-[acp] methyl ester + NADP+ (R10120, EC 1.1.1.100). Catalysed by 3-oxoacyl-[acyl-carrier protein] reductase: DM292_02915, fabG, DM292_09435, DM292_15850, DM292_17520, DM292_17585.
(8) 3-Hydroxypimeloyl-[acp] methyl ester => Enoylpimeloyl-[acp] methyl ester. 3-Hydroxypimeloyl-[acp] methyl ester <=> Enoylpimeloyl-[acp] methyl ester + H2O (R10121, EC 4.2.1.59). Catalysed by 3-hydroxyacyl-[acyl-carrier-protein] dehydratase: fabZ.
(9) Enoylpimeloyl-[acp] methyl ester => Pimeloyl-[acyl-carrier protein] methyl ester. Enoylpimeloyl-[acp] methyl ester + NADPH + H+ <=> Pimeloyl-[acyl-carrier protein] methyl ester + NADP+ (R10122, EC 1.3.1.10). Catalysed by enoyl-[acyl-carrier protein] reductase I: DM292_08070.
(10) Pimeloyl-[acyl-carrier protein] methyl ester => Pimeloyl-[acyl-carrier protein]. Pimeloyl-[acyl-carrier protein] methyl ester + H2O <=> Pimeloyl-[acyl-carrier protein] + Methanol (R09725, EC 3.1.1.85). Catalysed by pimeloyl-[acyl-carrier protein] methyl ester esterase: DM292_00015.

[Reaction sequence 2]
(1) Pimeloyl-[acyl-carrier protein] => 8-Amino-7-oxononanoate. Pimeloyl-[acyl-carrier protein] + L-Alanine <=> 8-Amino-7-oxononanoate + Acyl-carrier protein + CO2 (R10124, EC 2.3.1.47). Catalysed by 8-amino-7-oxononanoate synthase: bioF (DM292_00010).
(2) New starting compound: Pimeloyl-CoA => 8-Amino-7-oxononanoate. Pimeloyl-CoA + L-Alanine <=> 8-Amino-7-oxononanoate + CoA + CO2 (R03210, EC 2.3.1.47). Catalysed by 8-amino-7-oxononanoate synthase: bioF.
(3) 8-Amino-7-oxononanoate => 7,8-Diaminononanoate. S-Adenosyl-L-methionine + 8-Amino-7-oxononanoate <=> S-Adenosyl-4-methylthio-2-oxobutanoate + 7,8-Diaminononanoate (R03231, EC 2.6.1.62). Catalysed by adenosylmethionine---8-amino-7-oxononanoate aminotransferase: DM292_20780.
(4) 7,8-Diaminononanoate => Dethiobiotin. ATP + 7,8-Diaminononanoate + CO2 <=> ADP + Orthophosphate + Dethiobiotin (R03182, EC 6.3.3.3). Catalysed by dethiobiotin synthetase: bioD (DM292_00025).
(5) Dethiobiotin => Biotin. Dethiobiotin + Sulfur donor + 2 S-Adenosyl-L-methionine + 2 e- + 2 H+ <=> Biotin + 2 L-Methionine + 2 5'-Deoxyadenosine (R01078, EC 2.8.1.6). Catalysed by biotin synthase: bioB (DM292_00005).

[Further reactions]
- 8-Amino-7-(carboxyamino)nonanoate => Dethiobiotin. 8-Amino-7-(carboxyamino)nonanoate + ATP <=> Dethiobiotin + ADP + Orthophosphate (R12934, EC 6.3.3.3). Catalysed by dethiobiotin synthetase: bioD.
- Biotin => Biotinyl-5'-AMP. ATP + Biotin <=> Diphosphate + Biotinyl-5'-AMP (R01074, EC 6.3.4.15). Catalysed by BirA family transcriptional regulator, biotin operon repressor / biotin---[acetyl-CoA-carboxylase] ligase: DM292_15470.
- Biotinyl-5'-AMP => Holo-[carboxylase]. Biotinyl-5'-AMP + Apo-[carboxylase] <=> AMP + Holo-[carboxylase] (R05145, EC 6.3.4.15). Catalysed by BirA family transcriptional regulator, biotin operon repressor / biotin---[acetyl-CoA-carboxylase] ligase: DM292_15470.

Name of this pathway: Biotin metabolism - Stutzerimonas frequens
KEGG pathway psed00780
Class: Metabolism > Metabolism of cofactors and vitamins

[Modules complete in this genome]
- Biotin biosynthesis, pimeloyl-ACP/CoA => biotin (M00123)
- Pimeloyl-ACP biosynthesis, BioC-BioH pathway, malonyl-ACP => pimeloyl-ACP (M00572)
